CO2 fixation into oxaloacetate (anaplerotic)

Organism: Cucumis melo
Source: MuskmelonCyc enzyme list, placed on PMN pathways by enzyme name (computationally predicted pathway/genome database)

Identifier: PWYQT-4429
Synonyms: CO2 fixation into oxaloacetic acid (anaplerotic)
Pathway class: CO2 Fixation
Evidence in the reference record: experimental
References: PMID 12913167

Summary (from the reference record of this pathway):
This anapleurotic pathway replenishes the intermediates of the TCA cycle II (plants and fungi). Whereas in the leaves of C4 and CAM plants, the phosphoenolpyruvate carboxylase catalyzes the primary fixation of atmospheric CO2, in most non-photosynthetic tissues and in the leaves of C3 plants, it is the major anapleurotic enzyme for the replenishement of intermediates of the TCA cycle via oxaloacetate. A number of genes have been identified in Arabidopsis thaliana that are predicted to encore phosphoenolpyruvate carboxylases [PMID 16283377]. However, to date, none of their gene products have been confirmed to catalyze the predicted activity.

Steps:
1. CO2 + H2O <=> hydrogen carbonate + H+ (EC 4.2.1.1; RXN0-5224)
   enzyme: carbonic anhydrase, encoded by MELO3C018056.2, MELO3C024476.2, MELO3C026330.2, MELO3C011997.2, MELO3C011095.2, MELO3C004915.2, MELO3C004922.2, MELO3C004925.2, MELO3C035349.2, MELO3C035509.2, MELO3C009958.2, MELO3C009476.2, MELO3C031011.2, MELO3C031012.2, MELO3C031013.2, MELO3C031015.2
2. phosphoenolpyruvate + hydrogen carbonate => phosphate + oxaloacetate (EC 4.1.1.31; PEPCARBOX-RXN)
   enzyme: phosphoenolpyruvate carboxylase, encoded by MELO3C025636.2, MELO3C005348.2, MELO3C018724.2

Genes (19): MELO3C018056.2, MELO3C024476.2, MELO3C026330.2, MELO3C011997.2, MELO3C011095.2, MELO3C004915.2, MELO3C004922.2, MELO3C004925.2, MELO3C035349.2, MELO3C035509.2, MELO3C009958.2, MELO3C009476.2, MELO3C031011.2, MELO3C031012.2, MELO3C031013.2, MELO3C031015.2, MELO3C025636.2, MELO3C005348.2, MELO3C018724.2
